Urea degradation in Pseudomonas simiae

Class: Nitrogen metabolism. Proteins placed by automatic annotation (unreviewed entries).

Sub-pathway: CO(2) and NH(3) from urea (urease route)
Step 1 of 1: urease (EC 3.5.1.5). Genes: ureB (PS417_02790, U1S7M8), ureC (PS417_02785, U1SNJ5), ureA (PS417_02805, A0A1N7TUK0)
  urea + 2 H2O + H(+) = hydrogencarbonate + 2 NH4(+) [RHEA:20557]
